tRNA modification in Rhodomicrobium vannielii ATCC 17100

Genome GCF_000166055.1 (Alphaproteobacteria); 40 of 67 orthologous groups present.

- DusA, tRNA-dihydrouridine synthase (COG0042; EC 1.3.1.91): RVAN_RS03555 (WP_013418394.1, 338 aa), RVAN_RS08795 (WP_013419391.1, 343 aa)
- MiaA, tRNA A37 N6-isopentenylltransferase MiaA (COG0324; EC 2.5.1.75): RVAN_RS11495 (WP_013419887.1, 316 aa)
- MiaB, tRNA A37 methylthiotransferase MiaB (COG0621; EC 2.8.4.3): RVAN_RS05930 (WP_013418851.1, 469 aa), RVAN_RS11345 (WP_013419859.1, 417 aa), RVAN_RS13395 (WP_013420248.1, 448 aa)
- TsaB, tRNA A37 threonylcarbamoyladenosine modification protein TsaB (COG1214): RVAN_RS05915 (WP_280642120.1, 227 aa)
- TsaC, tRNA A37 threonylcarbamoyladenosine synthetase subunit TsaC/SUA5/YrdC (COG0009; EC 2.7.7.87): RVAN_RS09940 (WP_013419600.1, 320 aa)
- TsaD, tRNA A37 threonylcarbamoyltransferase TsaD (COG0533; EC 2.3.1.234): RVAN_RS11155 (WP_041787499.1, 356 aa)
- TsaE, tRNA A37 threonylcarbamoyladenosine biosynthesis protein TsaE (COG0802): RVAN_RS15545 (WP_013420665.1, 494 aa)
- Trm11, tRNA G10 N-methylase Trm11 (COG1041; EC 2.1.1.214): RVAN_RS20600 (WP_013419108.1, 217 aa)
- TrmB, tRNA G46 N7-methylase TrmB (COG0220; EC 2.1.1.33): RVAN_RS14370 (WP_245257995.1, 182 aa)
- TrmD, tRNA G37 N-methylase TrmD (COG0336; EC 2.1.1.228): RVAN_RS14635 (WP_013420487.1, 231 aa)
- MnmA, tRNA U34 2-thiouridine synthase MnmA/TrmU, contains the PP-loop ATPase domain (COG0482; EC 2.8.1.13): RVAN_RS16895 (WP_013420914.1, 395 aa)
- MnmE, tRNA U34 5-carboxymethylaminomethyl modifying GTPase MnmE/TrmE (COG0486): RVAN_RS13445 (WP_013420258.1, 460 aa)
- MnmG, tRNA U34 5-carboxymethylaminomethyl modifying enzyme MnmG/GidA (COG0445): RVAN_RS13435 (WP_013420256.1, 621 aa)
- PcnB, tRNA nucleotidyltransferase/poly(A) polymerase (COG0617; EC 2.7.7.72): RVAN_RS18490 (WP_013421209.1, 420 aa)
- QueA, S-adenosylmethionine:tRNA-ribosyltransferase-isomerase (queuine synthetase) (COG0809; EC 2.4.99.17): RVAN_RS16760 (WP_041789430.1, 364 aa)
- QueC, 7-cyano-7-deazaguanine synthase (queuosine biosynthesis) (COG0603; EC 6.3.4.20): RVAN_RS05590 (WP_013418785.1, 242 aa)
- QueD, 6-pyruvoyl-tetrahydropterin synthase (COG0720; EC 4.1.2.50): RVAN_RS02230 (WP_013418139.1, 118 aa)
- QueE, 7-carboxy-7-deazaguanine synthase NrdG/QueE (COG0602; EC:4.3.99.3): RVAN_RS05595 (WP_013418786.1, 213 aa)
- QueFC, NADPH-dependent 7-cyano-7-deazaguanine reductase QueF, C-terminal domain (COG0780; EC 1.7.1.13): RVAN_RS11615 (WP_013419910.1, 153 aa)
- QueG, Epoxyqueuosine reductase QueG (queuosine biosynthesis) (COG1600; EC 1.17.99.6): RVAN_RS02605 (WP_013418210.1, 385 aa)
- Gcd14, tRNA A58 N-methylase Trm61 (COG2519; EC 2.1.1.220): RVAN_RS02000 (WP_013418095.1, 308 aa)
- SpoU, tRNA G18 (ribose-2'-O)-methylase SpoU (COG0566; EC 2.1.1.34): RVAN_RS05720 (WP_013418811.1, 310 aa)
- TadA, tRNA(Arg) A34 adenosine deaminase TadA (COG0590; EC 3.5.4.33): RVAN_RS01240 (WP_013417943.1, 157 aa), RVAN_RS19260 (WP_013420669.1, 212 aa)
- RluF, tRNA(Tyr)-35 pseudouridylate synthase RluF (COG1187): RVAN_RS20655 (WP_081449547.1, 835 aa)
- Tgt, Queuine/archaeosine tRNA-ribosyltransferase (COG0343; EC 2.4.2.29): RVAN_RS16765 (WP_013420890.1, 391 aa)
- TilS, tRNA(Ile)-lysidine synthase TilS/MesJ or tRNA-C32 2-thiocytidine synthase TtcA (COG0037; EC 6.3.4.19;EC 2.8.1.-): RVAN_RS16520 (WP_245258004.1, 451 aa)
- Trm4, tRNA-C34 or C48 C5-methylase Trm4/Trm9 (COG0144; EC:2.1.1.229;EC 2.1.1.-): RVAN_RS01785 (WP_013418052.1, 425 aa), RVAN_RS08515 (WP_013419338.1, 432 aa)
- Trm7, tRNA-C32/G34 (ribose-2'-O)-methylase Trm7 (COG0293; EC 2.1.1.205): RVAN_RS08360 (WP_013419307.1, 240 aa)
- TrmA, tRNA/tmRNA/rRNA uracil-C5-methylase, TrmA/RlmC/RlmD family (COG2265; EC 2.1.1.35;EC 2.1.1.189;EC 2.1.1.190): RVAN_RS01695 (WP_013418034.1, 443 aa)
- TrmFO, Folate-dependent tRNA-U54 methylase TrmFO/GidA (COG1206; EC 2.1.1.74): RVAN_RS08045 (WP_013419248.1, 469 aa)
- TrmJ, tRNA-C32,U32 (ribose-2'-O)-methylase TrmJ or a related methyltransferase (COG0565; EC 2.1.1.200): RVAN_RS05885 (WP_013418842.1, 263 aa)
- Dcm, tRNA-C38 C5-methylase DNMT2/TRDMT1 (COG0270; EC 2.1.1.204): RVAN_RS07445 (WP_013419137.1, 363 aa)
- CmoB, tRNA-U34 carboxymethyltransferase CmoB (COG0500; EC 2.5.1.-): RVAN_RS10490 (WP_013419698.1, 217 aa)
- CmoM, tRNA-U34 5-carboxymethoxyuridine methylase CmoM (COG2227; EC:2.1.1.-): RVAN_RS01985 (WP_013418093.1, 311 aa), RVAN_RS04995 (WP_013418672.1, 232 aa), RVAN_RS13765 (WP_013420320.1, 252 aa), RVAN_RS18570 (WP_013418016.1, 539 aa)
- TapT, tRNA-U47 aminocarboxypropyltransferase TapT (COG1187; EC:2.5.1.25): RVAN_RS20655 (WP_081449547.1, 835 aa)
- TrmL, tRNA(Leu) C34 or U34 (ribose-2'-O)-methylase TrmL, contains SPOUT domain (COG0219; EC 2.1.1.207): RVAN_RS06510 (WP_041788488.1, 155 aa)
- TrmN6, tRNA1(Val) A37 N6-methylase TrmN6 (COG4123; EC 2.1.1.223): RVAN_RS11545 (WP_169309543.1, 238 aa)
- TrmR, tRNA 5-hydroxyU34 O-methylase TrmR/YrrM (COG4122; EC 2.1.1.-): RVAN_RS07765 (WP_013419191.1, 224 aa), RVAN_RS13170 (WP_013420209.1, 221 aa), RVAN_RS19075 (WP_013420055.1, 521 aa)
- TruA, tRNA-U38,U39,U40 pseudouridine synthase TruA (COG0101; EC 5.4.99.12): RVAN_RS03300 (WP_013418345.1, 245 aa)
- TruB, tRNA-U55 pseudouridine synthase TruB (COG0130; EC 5.4.99.25): RVAN_RS00355 (WP_013417768.1, 308 aa)
Not found in this genome: MiaE (COG4445), TcdA (COG1179), Bud32 (COG3642), Pcc1 (COG2892), MnmC (COG4121), CCA1 (COG1746), Cgi121 (COG1617), Pus10 (COG1258), SEN2 (COG1676), SelU (COG2603), Tan1 (COG1818), Thg1 (COG4021), TiaS (COG1571), TmcA (COG1444), TmcAL (COG1323), Trl1 (COG5324), Trm5 (COG2520), TrmK (COG2384), TrmO (COG1720), TrmY (COG1901), Trm1 (COG1867), Trm10 (COG2419), Trm14 (COG0116), TruD (COG0585), Tyw1 (COG0731), Tyw3 (COG1590),  (COG2117)
